(S)-3-hydroxy-3-methylglutaryl-CoA degradation in Lupinus albus

Class: Metabolic intermediate metabolism. Proteins placed by automatic annotation (unreviewed entries).

Sub-pathway: acetoacetate from (S)-3-hydroxy-3-methylglutaryl-CoA
Step 1 of 1: hydroxymethylglutaryl-CoA lyase (EC 4.1.3.4). Genes: Lalb_Chr22g0357591 (A0A6A4NGU2), Lalb_Chr17g0347831 (A0A6A5LZJ5), Lalb_Chr18g0048411 (A0A6A5P3M5)
  (3S)-3-hydroxy-3-methylglutaryl-CoA = acetoacetate + acetyl-CoA [RHEA:24404]
